Organism: Oryza sativa Kitaake
Source: MapMan bin assignment (PLAZA 5.0)

NAD-dependent glycerol-3-phosphate dehydrogenase (3):
OsKitaake01g366500 OsKitaake01g466300 OsKitaake05g198500

Glycerol-3-phosphate acyltransferase (4):
OsKitaake02g011100, OsKitaake03g329500, OsKitaake01g404100, OsKitaake05g181100

Glycerol-3-phosphate acyltransferase (1):
OsKitaake07g170300

Lysophosphatidate acyltransferase (3):
OsKitaake01g349200, OsKitaake05g204200, OsKitaake11g209400

MapMan bin: Lipid metabolism > glycerolipid biosynthesis > phosphatidate > endoplasmic reticulum phosphatidate biosynthesis
Identifier: 5.2.1.2
Parent bin: Lipid metabolism > glycerolipid biosynthesis > phosphatidate
Child terms with annotated genes: Lipid metabolism > glycerolipid biosynthesis > phosphatidate > endoplasmic reticulum phosphatidate biosynthesis > NAD-dependent glycerol-3-phosphate dehydrogenase (3); Lipid metabolism > glycerolipid biosynthesis > phosphatidate > endoplasmic reticulum phosphatidate biosynthesis > glycerol-3-phosphate acyltransferase (GPAT4-8) (4); Lipid metabolism > glycerolipid biosynthesis > phosphatidate > endoplasmic reticulum phosphatidate biosynthesis > glycerol-3-phosphate acyltransferase (GPAT9) (1); Lipid metabolism > glycerolipid biosynthesis > phosphatidate > endoplasmic reticulum phosphatidate biosynthesis > lysophosphatidate acyltransferase (LPAT) (3)
